MapMan bin: Cell wall organisation > hemicellulose > xylan > biosynthesis
Species: Marchantia polymorpha
Database: MapMan bin assignment (MapMan store resource 538)
Identifier: 21.2.2.1
Parent bin: Cell wall organisation > hemicellulose > xylan
Child terms with annotated genes: Cell wall organisation > hemicellulose > xylan > biosynthesis > galacturonosyltransferase (1); Cell wall organisation > hemicellulose > xylan > biosynthesis > glucuronosyltransferase activities (2); Cell wall organisation > hemicellulose > xylan > biosynthesis > xylosyltransferase activities (3)

Cell wall organisation > hemicellulose > xylan > biosynthesis > galacturonosyltransferase (1):
- mapoly0055s0117

Cell wall organisation > hemicellulose > xylan > biosynthesis > glucuronosyltransferase activities (2):
mapoly0120s0025, mapoly0050s0126

Cell wall organisation > hemicellulose > xylan > biosynthesis > xylosyltransferase activities (3):
- mapoly0002s0257
- mapoly0004s0253
- mapoly0113s0008
